Riboflavin biosynthesis in Dysgonomonas hofstadii

Class: Cofactor biosynthesis. Proteins placed by automatic annotation (unreviewed entries).

Sub-pathway: 2-hydroxy-3-oxobutyl phosphate from D-ribulose 5-phosphate
Step 1 of 1: 3,4-dihydroxy-2-butanone-4-phosphate synthase (EC 4.1.99.12); GTP cyclohydrolase II (EC 3.5.4.25). Genes: ribBA (GGR21_001554, A0A840CLV2)
  D-ribulose 5-phosphate = (2S)-2-hydroxy-3-oxobutyl phosphate + formate + H(+) [RHEA:18457]
  GTP + 4 H2O = 2,5-diamino-6-hydroxy-4-(5-phosphoribosylamino)-pyrimidine + formate + 2 phosphate + 3 H(+) [RHEA:23704]

Sub-pathway: 5-amino-6-(D-ribitylamino)uracil from GTP
Step 2 of 4: diaminohydroxyphosphoribosylaminopyrimidine deaminase (EC 3.5.4.26); 5-amino-6-(5-phosphoribosylamino)uracil reductase (EC 1.1.1.193). Genes: GGR21_000844 (A0A840CG43)
  2,5-diamino-6-hydroxy-4-(5-phosphoribosylamino)-pyrimidine + H2O + H(+) = 5-amino-6-(5-phospho-D-ribosylamino)uracil + NH4(+) [RHEA:21868]
  5-amino-6-(5-phospho-D-ribitylamino)uracil + NADP(+) = 5-amino-6-(5-phospho-D-ribosylamino)uracil + NADPH + H(+) [RHEA:17845]

Sub-pathway: riboflavin from 2-hydroxy-3-oxobutyl phosphate and 5-amino-6-(D-ribitylamino)uracil
Step 1 of 2: 6,7-dimethyl-8-ribityllumazine synthase (EC 2.5.1.78). Genes: ribH (GGR21_003877, A0A840D0W4)
  (2S)-2-hydroxy-3-oxobutyl phosphate + 5-amino-6-(D-ribitylamino)uracil = 6,7-dimethyl-8-(1-D-ribityl)lumazine + phosphate + 2 H2O + H(+) [RHEA:26152]
